# Pseudarthrobacter sp. NBSH8

Carbohydrate-active enzymes of this genome, by CAZy family (locus or protein name [GenBank protein]).
Taxonomy ID: 2596911
Lineage: cellular organisms; Bacteria; Bacillati; Actinomycetota; Actinomycetes; Micrococcales; Micrococcaceae; Pseudarthrobacter; unclassified Pseudarthrobacter
Glycoside Hydrolases (GH) in 51 proteins; GlycosylTransferases (GT) in 34 proteins; Polysaccharide Lyases (PL) in 1 proteins; Carbohydrate Esterases (CE) in 7 proteins; Carbohydrate-Binding Modules (CBM) in 8 proteins

GH1 (3): FYJ92_14000 [QNE15411.1]; FYJ92_16100 [QNE15782.1]; FYJ92_00395 [QNE13107.1]
GH2 (1): FYJ92_14400 [QNE15480.1]
GH3 (2): FYJ92_13585 [QNE16498.1]; FYJ92_02340 [QNE16305.1]
GH4 (1): FYJ92_13630 [QNE15345.1]
GH13 (7): FYJ92_03415 [QNE13613.1]; FYJ92_03380 (TreS) [QNE13609.1]; FYJ92_03375 [QNE13608.1]; FYJ92_13670 (TreY) [QNE15353.1]; FYJ92_04225 [QNE13754.1]; FYJ92_14315 [QNE15466.1]; FYJ92_02145 [QNE13403.1]
GH15 (4): FYJ92_17775 [QNE16075.1]; FYJ92_17010 [QNE15941.1]; FYJ92_08550 [QNE14475.1]; FYJ92_16085 [QNE15779.1]
GH16 (3): FYJ92_04610 [QNE13810.1]; FYJ92_18655 [QNE16227.1]; FYJ92_18630 [QNE16222.1]
GH32 (4): FYJ92_01230 (fragment) [QNE13249.1]; FYJ92_14790 [QNE15552.1]; FYJ92_02985 [QNE13547.1]; FYJ92_08175 [QNE14414.1]
GH33 (2): FYJ92_01035 [QNE13215.1]; FYJ92_02475 [QNE13460.1]
GH35 (1): FYJ92_01540 [QNE13304.1]
GH36 (4): FYJ92_13445 [QNE15316.1]; FYJ92_13420 [QNE15312.1]; FYJ92_08145 [QNE14408.1]; FYJ92_15980 [QNE15761.1]
GH38 (1): FYJ92_03685 [QNE13659.1]
GH55 (1): FYJ92_00375 [QNE16265.1]
GH65 (1): FYJ92_01795 [QNE13345.1]
GH76 (1): FYJ92_02790 [QNE13511.1]
GH77 (1): FYJ92_01495 (MalQ) [QNE13297.1]
GH130 (1): FYJ92_17780 [QNE16076.1]
GH176 (3): FYJ92_00200 [QNE13080.1]; FYJ92_02615 [QNE13483.1]; FYJ92_00320 [QNE13098.1]
GH184 (1): FYJ92_13205 [QNE15274.1]
GH188 (1): FYJ92_08300 [QNE14438.1]
GHnc (2): FYJ92_16235 [QNE15802.1]; FYJ92_03075 [QNE13562.1]
GHnc+CBM50 (1): FYJ92_04025 [QNE13717.1]
GT2 (14): FYJ92_17125 [QNE15962.1]; FYJ92_17085 [QNE15954.1]; FYJ92_18670 [QNE16576.1]; FYJ92_00060 [QNE13059.1]; FYJ92_12035 [QNE15078.1]; FYJ92_18665 [QNE16229.1]; FYJ92_15010 [QNE15587.1]; FYJ92_08720 [QNE16423.1]; FYJ92_12575 [QNE16480.1]; FYJ92_09840 [QNE14692.1]; FYJ92_18660 [QNE16228.1]; FYJ92_12615 [QNE15170.1]; FYJ92_12590 [QNE15166.1]; FYJ92_12535 [QNE15157.1]
GT4 (8): FYJ92_05085 [QNE13883.1]; FYJ92_03045 [QNE13557.1]; FYJ92_10210 [QNE14759.1]; FYJ92_02610 [QNE13482.1]; FYJ92_13635 (MshA) [QNE15346.1]; FYJ92_06220 [QNE14081.1]; FYJ92_14955 [QNE15580.1]; FYJ92_09640 (GlgA) [QNE14658.1]
GT20 (1): FYJ92_03445 [QNE13618.1]
GT26 (1): FYJ92_12040 [QNE15079.1]
GT28 (1): FYJ92_07230 (MurG) [QNE14248.1]
GT35 (1): FYJ92_03370 [QNE16325.1]
GT39 (1): FYJ92_05655 [QNE13981.1]
GT51 (2): FYJ92_16015 [QNE15768.1]; FYJ92_16310 [QNE15815.1]
GT119 (2): FYJ92_07225 (FtsW) [QNE14247.1]; FYJ92_00120 [QNE13068.1]
GTnc (3): FYJ92_05595 [QNE13971.1]; FYJ92_18635 [QNE16223.1]; FYJ92_01885 (fragment) [QNE13360.1]
PL11 (1): FYJ92_18560 (fragment) [QNE16209.1]
CE4 (2): FYJ92_16840 [QNE15912.1]; FYJ92_16865 [QNE15917.1]
CE7 (1): FYJ92_15785 [QNE15727.1]
CE9 (3): FYJ92_08795 (fragment) [QNE14514.1]; FYJ92_00995 (NagA) [QNE13207.1]; FYJ92_01550 [QNE13306.1]
CE14 (1): FYJ92_05485 (McA) [QNE13954.1]
CBM48+GH13 (4): FYJ92_13665 (TreZ) [QNE15352.1]; FYJ92_03385 [QNE13610.1]; FYJ92_03355 (GlgX) [QNE13605.1]; FYJ92_13675 (GlgX) [QNE15354.1]
CBM50 (2): FYJ92_12685 [QNE15184.1]; FYJ92_14480 [QNE15496.1]
CBM50+CBM50+CBM50+GH23 (1): FYJ92_07155 [QNE14237.1]